MapMan bin: Cell wall organisation > lignin > monolignol conjugation and polymerization > lignin laccase
Species: Citrus clementina
Database: MapMan bin assignment (PLAZA 5.0)
Identifier: 21.6.2.2
Parent bin: Cell wall organisation > lignin > monolignol conjugation and polymerization

Genes assigned to this bin (9):
LOC18034509, LOC18037896, LOC18039542, LOC18034365, LOC18034930, LOC18052271, LOC18038446, LOC18045354, LOC18038220
